Benzoate degradation - Bacillus sp. Y1
KEGG pathway bacq00362
Organism: Bacillus sp. Y1 (Prokaryotes > Bacteria > Bacilli > Bacillus)
Derived from the reference map by orthology, which does not show that the pathway is active here.
Class: Metabolism > Xenobiotics biodegradation and metabolism

[Reactions]
* Catechol => 2-Hydroxymuconate semialdehyde. Catechol + Oxygen <=> 2-Hydroxymuconate semialdehyde (R00816, EC 1.13.11.2). Catalysed by catechol 2,3-dioxygenase: DOE78_22355.
* 2-Hydroxy-2,4-pentadienoate => 4-Hydroxy-2-oxopentanoate. 2-Hydroxy-2,4-pentadienoate + H2O <=> 4-Hydroxy-2-oxopentanoate (R02601, EC 4.2.1.80). Catalysed by 2-keto-4-pentenoate hydratase: DOE78_09220.
* 4-Hydroxy-2-oxopentanoate => Acetaldehyde + Pyruvate. Acetaldehyde + Pyruvate <=> 4-Hydroxy-2-oxopentanoate (R00750, EC 4.1.3.39). Catalysed by 4-hydroxy 2-oxovalerate aldolase: DOE78_06295, dmpG (DOE78_09230).
* Acetaldehyde <=> Acetyl-CoA. Acetaldehyde + CoA + NAD+ <=> Acetyl-CoA + NADH + H+ (R00228, EC 1.2.1.10). Catalysed by acetaldehyde/propanal dehydrogenase: DOE78_09225.
* 2-Hydroxymuconate semialdehyde => 2-Hydroxymuconate. 2-Hydroxymuconate semialdehyde + NAD+ + H2O <=> 2-Hydroxymuconate + NADH + H+ (R02762, EC 1.2.1.85). Catalysed by aminomuconate-semialdehyde/2-hydroxymuconate-6-semialdehyde dehydrogenase: DOE78_09215.
* 2-Hydroxymuconate <=> gamma-Oxalocrotonate (R03966, EC 5.3.2.6). Catalysed by 4-oxalocrotonate tautomerase: DOE78_09240, DOE78_23940.
* gamma-Oxalocrotonate => 2-Hydroxy-2,4-pentadienoate. gamma-Oxalocrotonate <=> 2-Hydroxy-2,4-pentadienoate + CO2 (R02602, EC 4.1.1.77). Catalysed by 2-oxo-3-hexenedioate decarboxylase: DOE78_09235.
* 3-Oxoadipyl-CoA => Succinyl-CoA + Acetyl-CoA. Succinyl-CoA + Acetyl-CoA <=> CoA + 3-Oxoadipyl-CoA (R00829, EC 2.3.1.16). Catalysed by acetyl-CoA acyltransferase: DOE78_21205.
* Parapyruvate => Pyruvate. Parapyruvate <=> 2 Pyruvate (R00008, EC 4.1.3.17). Catalysed by 4-hydroxy-4-methyl-2-oxoglutarate aldolase: DOE78_02035.
* 4-Hydroxybenzoate <=> 3,4-Dihydroxybenzoate. 4-Hydroxybenzoate + Oxygen + NADPH + H+ <=> 3,4-Dihydroxybenzoate + NADP+ + H2O (R01298, EC 1.14.13.2). Catalysed by p-hydroxybenzoate 3-monooxygenase: pobA (DOE78_09250).
* 4-Hydroxybenzoyl-CoA => 4-Hydroxybenzoate. 4-Hydroxybenzoyl-CoA + H2O <=> 4-Hydroxybenzoate + CoA (R01301, EC 3.1.2.23). Catalysed by 4-hydroxybenzoyl-CoA thioesterase: DOE78_09045.
* 3-Hydroxypimeloyl-CoA => 3-Oxopimeloyl-CoA. 3-Hydroxypimeloyl-CoA + NAD+ <=> 3-Oxopimeloyl-CoA + NADH + H+ (R05305, EC 1.1.1.35). Catalysed by 3-hydroxyacyl-CoA dehydrogenase: DOE78_21210.
* 3-Oxopimeloyl-CoA => Glutaryl-CoA. 3-Oxopimeloyl-CoA + CoA <=> Glutaryl-CoA + Acetyl-CoA (R05586, EC 2.3.1.16). Catalysed by acetyl-CoA acyltransferase: DOE78_21205.
* Crotonoyl-CoA => (S)-3-Hydroxybutanoyl-CoA. (S)-3-Hydroxybutanoyl-CoA <=> Crotonoyl-CoA + H2O (R03026, EC 4.2.1.17). Catalysed by enoyl-CoA hydratase: DOE78_18255.
* (S)-3-Hydroxybutanoyl-CoA => Acetoacetyl-CoA. (S)-3-Hydroxybutanoyl-CoA + NADP+ <=> Acetoacetyl-CoA + NADPH + H+ (R01976, EC 1.1.1.157). Catalysed by 3-hydroxybutyryl-CoA dehydrogenase: DOE78_09030, DOE78_23870.
* Acetoacetyl-CoA => Acetyl-CoA. 2 Acetyl-CoA <=> CoA + Acetoacetyl-CoA (R00238, EC 2.3.1.16, 2.3.1.9). Catalysed by acetyl-CoA C-acetyltransferase: DOE78_23875; acetyl-CoA acyltransferase: DOE78_21205.
* 4-Carboxy-4-hydroxy-2-oxoadipate <=> Oxaloacetate + Pyruvate (R00350, EC 4.1.3.17). Catalysed by 4-hydroxy-4-methyl-2-oxoglutarate aldolase: DOE78_02035.
* 3-Sulfocatechol => 2-Hydroxymuconate. 3-Sulfocatechol + Oxygen + H2O <=> 2-Hydroxymuconate + Sulfite (R07795, EC 1.13.11.2). Catalysed by catechol 2,3-dioxygenase: DOE78_22355.

[Compounds on the reference map, across all species]
Pyruvate; Acetyl-CoA; Oxaloacetate; Acetaldehyde; Catechol; Succinyl-CoA; Phenol; 4-Hydroxybenzoate; Benzoate; 2,3-Dihydroxybenzoate; 3,4-Dihydroxybenzoate; Acetoacetyl-CoA; Benzoyl-CoA; Glutaryl-CoA; Hydroquinone; 3-Hydroxybenzoate; 2-Hydroxy-2,4-pentadienoate; 2,5-Dihydroxybenzoate; 2-Hydroxymuconate semialdehyde; 3-Oxoadipate; Crotonoyl-CoA; Pimeloyl-CoA; (S)-3-Hydroxybutanoyl-CoA; 3-Carboxy-cis,cis-muconate; 2-Carboxy-2,5-dihydro-5-oxofuran-2-acetate; Benzene; Resorcinol; 2-Maleylacetate; 3-Oxoadipyl-CoA; Glutaconyl-1-CoA; cis,cis-Muconate; 2-Hydroxymuconate; 4-Methoxybenzoate; Benzene-1,2,4-triol; 4-Hydroxybenzoyl-CoA; gamma-Oxalocrotonate; 2-Oxo-2,3-dihydrofuran-5-acetate; 4-Hydroxy-2-oxopentanoate; 2-Pyrone-4,6-dicarboxylate; 3-Hydroxy-cis,cis-muconate; 4-Oxocyclohexanecarboxylate; cis-1,2-Dihydrobenzene-1,2-diol; 4-Carboxy-4-hydroxy-2-oxoadipate; (1E,3E)-4-Hydroxybuta-1,3-diene-1,2,4-tricarboxylate; trans-4-Hydroxycyclohexanecarboxylate; (1E)-4-Oxobut-1-ene-1,2,4-tricarboxylate; 3-Carboxy-2-hydroxymuconate semialdehyde; 4-Carboxy-2-hydroxymuconate semialdehyde; 3-Carboxy-2,5-dihydro-5-oxofuran-2-acetate; 2-Hydroxy-2-hydropyrone-4,6-dicarboxylate; Parapyruvate; 4-Methylene-2-oxoglutarate; (1R,6S)-1,6-Dihydroxycyclohexa-2,4-diene-1-carboxylate; Cyclohexa-1,5-diene-1-carbonyl-CoA; 2-Aminobenzenesulfonate; 3-Sulfocatechol; 3-Hydroxypimeloyl-CoA; 3-Oxopimeloyl-CoA; 6-Carboxyhex-2-enoyl-CoA; 6-Hydroxycyclohex-1-ene-1-carbonyl-CoA; Cyclohexa-2,5-diene-1-carbonyl-CoA; Cyclohexa-1,4-diene-1-carbonyl-CoA; Cyclohex-1-ene-1-carbonyl-CoA; 2-Hydroxycyclohexane-1-carbonyl-CoA; 2-Oxocyclohexane-1-carbonyl-CoA; 6-Oxocyclohex-1-ene-1-carbonyl-CoA; Cyclohexane-1-carboxylate; Cyclohexane-1-carbonyl-CoA; 5-Carboxy-2-pentenoyl-CoA; (S)-5-Oxo-2,5-dihydrofuran-2-acetate; 3,4-Didehydroadipyl-CoA; 3,4-Didehydroadipyl-CoA semialdehyde; 2,3-Epoxy-2,3-dihydrobenzoyl-CoA; 2,6-Dihydroxybenzoate; cis-4-Hydroxycyclohexane-1-carboxylate; 4-Oxocyclohex-2-ene-1-carboxylate; 4-Oxocyclohex-2,5-dienecarboxylate

[Modules complete in this genome]
* Catechol meta-cleavage, catechol => acetyl-CoA / 4-methylcatechol => propanoyl-CoA (M00569)

[Related pathways]
* Glycolysis / Gluconeogenesis; Citrate cycle (TCA cycle); Tyrosine metabolism; Phenylalanine metabolism; Aminobenzoate degradation; Folate biosynthesis
